# Coenzyme metabolism > NAD/NADP biosynthesis > de-novo pathway > quinolinate phosphoribosyl transferase

Organism: Hordeum vulgare
Source: MapMan bin assignment (PLAZA 5.0)

Genes assigned to this bin (4):
Horvu_MOREX_2H01G745200 Horvu_MOREX_4H01G101100 Horvu_MOREX_5H01G522600 Horvu_MOREX_6H01G197200

Identifier: 7.9.1.3
Parent bin: Coenzyme metabolism > NAD/NADP biosynthesis > de-novo pathway
